Organism: Neobacillus notoginsengisoli. Proteins placed by automatic annotation (unreviewed entries).

Sub-pathway: CDP-diacylglycerol from sn-glycerol 3-phosphate
Step 3 of 3: phosphatidate cytidylyltransferase (EC 2.7.7.41). Genes: D1B31_16965 (A0A417YQ85)
  a 1,2-diacyl-sn-glycero-3-phosphate + CTP + H(+) = a CDP-1,2-diacyl-sn-glycerol + diphosphate [RHEA:16229]

Pathway: CDP-diacylglycerol biosynthesis (phospholipid metabolism) in Neobacillus notoginsengisoli.
